DTTP biosynthesis in Aeromonas dhakensis

Class: Pyrimidine metabolism. Proteins placed by automatic annotation (unreviewed entries).

Member: thymidylate synthase (EC 2.1.1.45). Genes: thyA (HMPREF1171_04178, K1JH24)
  dUMP + (6R)-5,10-methylene-5,6,7,8-tetrahydrofolate = 7,8-dihydrofolate + dTMP [RHEA:12104]
